MapMan bin: DNA damage response > homologous recombination repair (HR) > Smc5-Smc6 complex > NSE5-NSE6 subcomplex
Species: Manihot esculenta
Database: MapMan bin assignment (MapMan store resource 540)
Identifier: 14.3.4.3
Parent bin: DNA damage response > homologous recombination repair (HR) > Smc5-Smc6 complex
Child terms with annotated genes: DNA damage response > homologous recombination repair (HR) > Smc5-Smc6 complex > NSE5-NSE6 subcomplex > component NSE5 (1); DNA damage response > homologous recombination repair (HR) > Smc5-Smc6 complex > NSE5-NSE6 subcomplex > component NSE6/SNI1 (1)

DNA damage response > homologous recombination repair (HR) > Smc5-Smc6 complex > NSE5-NSE6 subcomplex > component NSE5 (1):
LOC110613563

DNA damage response > homologous recombination repair (HR) > Smc5-Smc6 complex > NSE5-NSE6 subcomplex > component NSE6/SNI1 (1):
manes.16g034500
